Organism: Thiolapillus brandeum. Proteins placed by automatic annotation (unreviewed entries).

Sub-pathway: lipid IV(A) from (3R)-3-hydroxytetradecanoyl-[acyl-carrier-protein] and UDP-N-acetyl-alpha-D-glucosamine
Step 1 of 6: acyl-[acyl-carrier-protein]--UDP-N-acetylglucosamine O-acyltransferase (EC 2.3.1.129). Genes: lpxA (TBH_C1163, A0A7U6GI85)
  a (3R)-hydroxyacyl-[ACP] + UDP-N-acetyl-alpha-D-glucosamine = a UDP-3-O-[(3R)-3-hydroxyacyl]-N-acetyl-alpha-D-glucosamine + holo-[ACP] [RHEA:67812]
Step 2 of 6: UDP-3-O-acyl-N-acetylglucosamine deacetylase (EC 3.5.1.108). Genes: lpxC (TBH_C0565, A0A7U6JHS6)
  a UDP-3-O-[(3R)-3-hydroxyacyl]-N-acetyl-alpha-D-glucosamine + H2O = a UDP-3-O-[(3R)-3-hydroxyacyl]-alpha-D-glucosamine + acetate [RHEA:67816]
Step 4 of 6: UDP-2,3-diacylglucosamine diphosphatase (EC 3.6.1.54). Genes: lpxH (TBH_C1331, A0A7U6JHF6)
  UDP-2-N,3-O-bis[(3R)-3-hydroxytetradecanoyl]-alpha-D-glucosamine + H2O = 2-N,3-O-bis[(3R)-3-hydroxytetradecanoyl]-alpha-D-glucosaminyl 1-phosphate + UMP + 2 H(+) [RHEA:25213]

Pathway: lipid IV(A) biosynthesis (glycolipid biosynthesis) in Thiolapillus brandeum.
